Phosphatidylethanolamine biosynthesis in Rossellomorea aquimaris

Class: Phospholipid metabolism. Proteins placed by automatic annotation (unreviewed entries).

Other members. Genes: BHE18_19140 (A0A1J6VZ86)
